A KEGG organism pathway
Organism: Kosakonia sacchari (Prokaryotes > Bacteria > Enterobacteria > Kosakonia)
Genes are placed on KEGG's reference pathway by orthology. The organism may not use every step.

Reaction sequence 1
Step 1: L-Aspartate => Iminoaspartate. L-Aspartate + Oxygen <=> Iminoaspartate + Hydrogen peroxide (R00481, EC 1.4.3.16). Catalysed by L-aspartate oxidase: C813_21770.
Step 2: Iminoaspartate => Quinolinate. Quinolinate + 2 H2O + Orthophosphate <=> Iminoaspartate + Glycerone phosphate (R04292, EC 2.5.1.72). Catalysed by quinolinate synthase: C813_08015.
Step 3: Quinolinate => Nicotinate D-ribonucleotide. Nicotinate D-ribonucleotide + Diphosphate + CO2 <=> Quinolinate + 5-Phospho-alpha-D-ribose 1-diphosphate (R03348, EC 2.4.2.19). Catalysed by nicotinate-nucleotide pyrophosphorylase (carboxylating): C813_11215.
Step 4: Nicotinate D-ribonucleotide <=> Deamino-NAD+. ATP + Nicotinate D-ribonucleotide <=> Diphosphate + Deamino-NAD+ (R03005, EC 2.7.7.1, 2.7.7.18). Catalysed by nicotinate-nucleotide adenylyltransferase: C813_08425; HTH-type transcriptional regulator, transcriptional repressor of NAD biosynthesis genes: C813_11715, C813_13770.
Step 5: Deamino-NAD+ => NAD+. ATP + Deamino-NAD+ + Ammonia <=> AMP + Diphosphate + NAD+ (R00189, EC 6.3.1.5). Catalysed by NAD+ synthase: C813_05010.

Further reactions
  Succinate semialdehyde => Succinate. Succinate semialdehyde + NAD+ + H2O <=> Succinate + NADH + H+ (R00713, EC 1.2.1.16, 1.2.1.24). Catalysed by succinate-semialdehyde dehydrogenase / glutarate-semialdehyde dehydrogenase: C813_11945, gabD (C813_25905); succinate-semialdehyde dehydrogenase: C813_03995.
  Succinate semialdehyde => Succinate. Succinate semialdehyde + NADP+ + H2O <=> Succinate + NADPH + H+ (R00714, EC 1.2.1.16, 1.2.1.79). Catalysed by succinate-semialdehyde dehydrogenase / glutarate-semialdehyde dehydrogenase: C813_11945, gabD; succinate-semialdehyde dehydrogenase: C813_03995.
  Nicotinate D-ribonucleotide <=> Nicotinate. Nicotinate D-ribonucleotide + Diphosphate + ADP + Orthophosphate <=> Nicotinate + 5-Phospho-alpha-D-ribose 1-diphosphate + ATP + H2O + H+ (R01724, EC 6.3.4.21). Catalysed by nicotinate phosphoribosyltransferase: C813_06720.
  Nicotinate D-ribonucleotide => Nicotinate D-ribonucleoside. Nicotinate D-ribonucleotide + H2O <=> Nicotinate D-ribonucleoside + Orthophosphate (R03346, EC 3.1.3.5). Catalysed by 5'-nucleotidase: C813_08305; 5'/3'-nucleotidase: C813_20160; 5'-nucleotidase / UDP-sugar diphosphatase: ushA (C813_09480).
  Nicotinate D-ribonucleoside <=> Nicotinate. Nicotinate D-ribonucleoside + Orthophosphate <=> Nicotinate + alpha-D-Ribose 1-phosphate + H+ (R02295, EC 2.4.2.1). Catalysed by purine-nucleoside phosphorylase: C813_11740.
  Deamino-NAD+ => Nicotinate D-ribonucleotide. Deamino-NAD+ + H2O <=> AMP + Nicotinate D-ribonucleotide (R03004, EC 3.6.1.22, 3.6.1.9). Catalysed by NAD+ diphosphatase: nudC (C813_14095); nucleoside triphosphate diphosphatase: C813_10560.
  Nicotinamide => Nicotinate. Nicotinamide + H2O <=> Nicotinate + Ammonia (R01268, EC 3.5.1.19). Catalysed by nicotinamidase/pyrazinamidase: C813_05110.
  NAD+ => Nicotinamide D-ribonucleotide. NAD+ + H2O <=> AMP + Nicotinamide D-ribonucleotide (R00103, EC 3.6.1.22, 3.6.1.9). Catalysed by NAD+ diphosphatase: nudC; nucleoside triphosphate diphosphatase: C813_10560.
  Nicotinamide D-ribonucleotide <=> NAD+. ATP + Nicotinamide D-ribonucleotide <=> Diphosphate + NAD+ (R00137, EC 2.7.7.1, 2.7.7.18). Catalysed by nicotinate-nucleotide adenylyltransferase: C813_08425; HTH-type transcriptional regulator, transcriptional repressor of NAD biosynthesis genes: C813_11715, C813_13770.
  NAD+ => NADP+. ATP + NAD+ <=> ADP + NADP+ (R00104, EC 2.7.1.23). Catalysed by NAD+ kinase: C813_21445.
  NAD+ <=> NADP+. NADPH + NAD+ <=> NADP+ + NADH (R00112, EC 1.6.1.1). Catalysed by NAD(P) transhydrogenase: C813_14760.
  NAD+ => Nicotinamide. NAD+ + Histone N6-acetyl-L-lysine + H2O <=> Nicotinamide + Histone-L-lysine + O-Acetyl-ADP-ribose + H+ (R10633, EC 2.3.1.286). Catalysed by NAD-dependent protein deacetylase/lipoamidase: C813_05440.
  NAD+ => Nicotinamide. NAD+ + Protein N6-acetyl-L-lysine + H2O <=> Nicotinamide + Protein lysine + O-Acetyl-ADP-ribose + H+ (R10634, EC 2.3.1.286). Catalysed by NAD-dependent protein deacetylase/lipoamidase: C813_05440.
  NAD+ <=> NADP+. NADPH + NAD+ + H+ <=> NADP+ + NADH + H+ (R13176, EC 7.1.1.1). Catalysed by proton-translocating NAD(P)+ transhydrogenase subunit alpha: C813_04425; proton-translocating NAD(P)+ transhydrogenase subunit beta: C813_04420.
  Nicotinamide D-ribonucleotide <=> Nicotinamide. Nicotinamide D-ribonucleotide + Diphosphate <=> Nicotinamide + 5-Phospho-alpha-D-ribose 1-diphosphate (R01271, EC 2.4.2.12). Catalysed by nicotinamide phosphoribosyltransferase: C813_17400.
  Nicotinamide D-ribonucleotide => Nicotinate D-ribonucleotide. Nicotinamide D-ribonucleotide + H2O <=> Nicotinate D-ribonucleotide + Ammonia (R02322, EC 3.5.1.42). Catalysed by nicotinamide-nucleotide amidase: C813_20900.
  Nicotinamide D-ribonucleotide => Nicotinamide-beta-riboside. Nicotinamide D-ribonucleotide + H2O <=> Nicotinamide-beta-riboside + Orthophosphate (R02323, EC 3.1.3.5). Catalysed by 5'-nucleotidase: C813_08305; 5'/3'-nucleotidase: C813_20160; 5'-nucleotidase / UDP-sugar diphosphatase: ushA.
  Nicotinamide-beta-riboside <=> Nicotinamide. Nicotinamide-beta-riboside + Orthophosphate <=> Nicotinamide + alpha-D-Ribose 1-phosphate (R02294, EC 2.4.2.1). Catalysed by purine-nucleoside phosphorylase: C813_11740.
  Nicotinamide-beta-riboside => Nicotinamide D-ribonucleotide. ATP + Nicotinamide-beta-riboside <=> ADP + Nicotinamide D-ribonucleotide (R02324, EC 2.7.1.22). Catalysed by HTH-type transcriptional regulator, transcriptional repressor of NAD biosynthesis genes: C813_11715, C813_13770.

The pathway described above: Nicotinate and nicotinamide metabolism - Kosakonia sacchari
KEGG pathway ksa00760
Class: Metabolism > Metabolism of cofactors and vitamins

Modules complete in this genome
  NAD biosynthesis, aspartate => quinolinate => NAD (M00115)
